# Protein biosynthesis > organelle machinery

Organism: Triticum aestivum
Source: MapMan bin assignment (PLAZA 5.0)

Protein biosynthesis > organelle machinery > mitochondrial ribosome (260):
LOC123191153, LOC123129001, LOC123078023, TraesCS2D03G0962900, LOC123104286, TraesCS7B03G0128200, LOC123138405, LOC123088564, LOC123052016, LOC123063713, LOC123044615, LOC123179898, TraesCS5B03G1333400, LOC123090382, LOC123047222, LOC123119381, LOC123043415, LOC123077999, LOC123045218, LOC123060704, TraesCS7B03G1164100, LOC123067119, LOC123150284, LOC123168165, TraesCS1B03G0736200,
LOC123183029, LOC123110257, LOC123139991, rp13, LOC123053487, TraesCS3B03G0921000, LOC123081021, LOC123099885, LOC123122005, LOC123072862, TraesCS5B03G0245400, LOC123174551, LOC123112219, LOC123087150, LOC123070858, LOC123060981, LOC123148396, LOC123135927, LOC123063712, LOC123187665, LOC123087032, LOC123112498, LOC123069270, LOC123106740, LOC123043880,
LOC123044186, TraesCS6B03G0508100, LOC123164496, LOC123152236, LOC123060681, LOC123132613, LOC123124905, LOC123099727, LOC123057658, LOC123148301, LOC123069537, LOC123086649, TraesCS3A03G1152600, LOC123136814, TraesCS4D03G0302500, LOC123127216, LOC123071049, TraesCS7B03G1346700, LOC123145181, LOC123153812, LOC123078055, LOC123091670, TraesCS2B03G1427800, LOC780602, LOC123113909,
LOC123190961, LOC123045635, LOC123077789, LOC123105917, TraesCS7B03G1163700, LOC123045431, LOC123097821, LOC123081020, LOC123186054, LOC123162638, LOC123182988, LOC123096597, LOC123072863, TraesCS6B03G0959400, LOC123087204, LOC123149343, TraesCS1B03G1069800, LOC123144177, LOC123145456, LOC123138258, TraesCS5D03G0192200, LOC123188656, LOC123083440, LOC123188009, LOC780603,
TraesCS3B03G0481900, LOC123184502, TraesCS6D03G0311200, LOC123137271, TraesCS2D03G0089900, LOC123110126, LOC123188968, LOC123167353, LOC123055114, LOC123156903, LOC123141322, LOC123044989, LOC123054677, LOC123068710, TraesCS5D03G1191900, LOC123043667, LOC123074718, LOC123070581, LOC123099802, LOC123088411, LOC123116002, TraesCS3A03G0396300, LOC123110377, LOC123152575, LOC123103884,
LOC123187883, LOC123096300, TraesCS1B03G1087100, LOC123045138, TraesCS2A03G0460000, LOC123049305, TraesCS6B03G0666000, TraesCS7B03G0636200, TraesCS7B03G1233500, LOC123136688, LOC123041244, LOC123086375, LOC123052151, TraesCSU03G0131100, LOC123058596, TraesCS7B03G1087300, LOC123092653, LOC123181222, LOC123118990, LOC123145079, LOC123078983, LOC123055341, LOC123044159, TraesCS6B03G0329900, LOC123055366,
LOC123072544, LOC123128832, LOC123119301, LOC123110359, LOC123180983, LOC123065820, LOC123091011, LOC123058533, LOC123052489, LOC123051751, TraesCS7D03G1204700, LOC123068351, LOC123103973, LOC123119137, LOC123065536, LOC123161024, LOC123120284, TraesCS4B03G0428200, LOC123069567, LOC123090928, LOC123071357, TraesCS7B03G1234000, LOC123138198, LOC123165813, LOC123128349,
LOC123102118, LOC123182621, LOC123100134, LOC123105599, TraesCS5B03G1383700, LOC123092508, LOC123146177, LOC123063891, LOC123068648, LOC123044137, LOC123073779, LOC123162042, LOC123181911, LOC123165845, TraesCS3D03G0844800, LOC123074781, TraesCS6D03G0500300, LOC123164605, LOC123150764, TraesCS3D03G0435300, LOC123122989, LOC123106718, LOC123157284, LOC123088438, LOC123088245,
LOC123167728, LOC123064628, LOC123159193, LOC123190434, LOC123062532, LOC123045729, LOC123180297, TraesCS7D03G1100700, LOC123102192, LOC123148118, TraesCS3B03G0776000, LOC123165779, LOC123152532, LOC123174778, LOC123062823, TraesCS4A03G0657200, LOC123123416, LOC123078235, LOC123168400, TraesCS4B03G0649200, LOC123094577, LOC123104242, TraesCS5A03G0048700, LOC123080751, LOC123145980,
LOC123062288, LOC123069413, LOC123139877, LOC123131924, LOC123096777, LOC123116563, TraesCS7A03G0235400, LOC123182271, LOC123079421, LOC123108325, LOC123051291, LOC123072342, LOC123067621, LOC123044271, TraesCS5B03G1385100, LOC123047534, LOC123144299, LOC123146397, TraesCSU03G0137900, LOC123064972, LOC123090756, LOC123061885, LOC123065627, LOC123095823, LOC123139280,
LOC123147948, LOC123164118, LOC123182716, LOC123090813, LOC123042651, TraesCS6D03G0199800, LOC123096021, TraesCS7A03G0068000, LOC123100461, LOC123185936

Protein biosynthesis > organelle machinery > plastidial ribosome (306):
LOC123084952, LOC123132146, TraesCS1D03G0366900, TraesCS7B03G1163700, TraesCS5D03G1008200, LOC123092021, TraesCS5D03G1073500, LOC123179746, TraesCS5D03G1212800, LOC123055942, LOC123078631, TraesCS3A03G1003700, LOC123133236, LOC123136179, LOC123103412, TraesCS1A03G0553700, LOC123152248, TraesCS2B03G1082600, LOC123127216, LOC123150610, LOC123099472, LOC123114269, TraesCS7B03G0243100, LOC123183307, LOC123085916,
LOC123127406, TraesCS1D03G1000300, TraesCS5D03G0736200, TraesCS6D03G0396800, TraesCS4D03G0075700, TraesCS3B03G0453600, LOC123071100, LOC123092508, TraesCS3D03G0109200, LOC123138354, TraesCS2D03G1240500, LOC123111608, TraesCS3D03G1100300, TraesCS2A03G0180500, LOC123090813, TraesCS4D03G0348000, TraesCS4A03G0391200, TraesCS5D03G0263100, LOC123078195, TraesCS5B03G0439000, TraesCS7A03G0535900, TraesCS3B03G0455200, TraesCS5D03G1001900, TraesCS2B03G0862400, LOC123134434,
TraesCS2D03G1105300, rps4, LOC123146264, TraesCSU03G0544100, LOC123045673, TraesCS3B03G0450100, TraesCS1D03G0472100, LOC123123574, LOC123147933, LOC123069707, LOC123189033, LOC123182031, LOC123092307, TraesCS1D03G0440100, LOC123045978, LOC123105926, LOC123087841, LOC123070606, LOC123128471, LOC123183182, TraesCS4B03G0353600, LOC123095823, TraesCSU03G0524500, LOC123122964, LOC123162042,
TraesCS5D03G0514400, TraesCS1B03G1093200, TraesCS7B03G0456200, LOC123127883, TraesCS1D03G0519200, TraesCSU03G0451100, LOC123085150, LOC123092659, LOC123063146, LOC123137054, TraesCS7B03G0306500, rpl33, TraesCS5B03G0671200, TraesCS3A03G0478500, TraesCS4B03G0425500, LOC123168886, TraesCS5D03G0017500, TraesCS2D03G0544400, LOC123061133, rps14, LOC123164496, LOC123144416, LOC123165148, TraesCSU03G0528200, TraesCSU03G0416100,
TraesCS6B03G1007300, TraesCS1D03G0460700, LOC123143690, TraesCS4B03G0649200, TraesCS5D03G0015100, LOC123127777, LOC123181906, TraesCS4A03G1150400, TraesCS5D03G1001600, LOC123105946, TraesCS1D03G0436200, LOC123087496, TraesCS5D03G0846900, LOC123131594, LOC123144299, rps11, LOC123123283, TraesCS7B03G0515600, TraesCS6A03G0500300, LOC123123753, TraesCS4A03G0227200, TraesCS1B03G0980500, TraesCS7B03G0840900, TraesCS4D03G0073900, TraesCSU03G0534300,
TraesCS3A03G1003600, TraesCS6B03G0329900, TraesCS2D03G0544900, LOC123045288, LOC123189440, TraesCS1D03G0471700, LOC123116563, LOC123191228, LOC123144823, TraesCS2D03G0545400, TraesCSU03G0418700, LOC123113926, LOC123137465, TraesCSU03G0437400, TraesCS5D03G0846400, TraesCS4D03G0505200, LOC123164951, TraesCS6D03G0500300, TraesCS1D03G0820000, LOC123145595, LOC123176284, LOC123120979, TraesCS6D03G0396500, TraesCS5A03G1029900, LOC123165813,
TraesCS3D03G0109100, TraesCS7A03G0700400, TraesCS7B03G0128200, TraesCS2D03G0544500, TraesCS5D03G1013700, TraesCS4A03G0395900, LOC123055557, rpl23, TraesCSU03G0499500, LOC123168800, LOC123045429, TraesCSU03G0369300, LOC123114075, LOC123053126, LOC123079472, LOC123068809, TraesCS5D03G0014100, TraesCS6A03G0269300, TraesCS5A03G1029200, LOC123098216, LOC123042981, TraesCS6D03G0396700, TraesCS5B03G0641300, LOC123070188, TraesCS1A03G1053200,
TraesCS2D03G0544600, LOC123087150, LOC123098990, TraesCS3B03G0023800, TraesCS3D03G1100000, TraesCS6D03G0763400, LOC123057053, LOC123093770, LOC543077, TraesCS2A03G0449000, LOC123146908, TraesCS7A03G0694300, LOC123097821, LOC123080339, LOC123136814, LOC123156051, LOC123102343, TraesCS7A03G0068000, TraesCS3A03G1003200, TraesCS6A03G0500400, TraesCS5D03G1001700, LOC123144975, TraesCS2B03G0822700, LOC123097643, TraesCS7A03G0536200,
TraesCS3D03G0386400, LOC123146146, LOC123105607, TraesCSU03G0169200, LOC123088411, TraesCS2D03G1104800, LOC123072054, LOC123092133, TraesCSU03G0508200, LOC123097964, TraesCS1D03G0437000, TraesCS2D03G0089900, TraesCS3D03G0109400, LOC123076986, LOC123148951, LOC123092943, rp13, TraesCS7B03G1184000, TraesCS2D03G0626800, LOC123078986, TraesCS6A03G0492300, LOC123069409, TraesCS3A03G1064800, rps8, rps15,
LOC123129097, LOC123150284, TraesCS7A03G0063700, TraesCS1D03G0472900, TraesCS5D03G0846800, LOC123114441, TraesCS3D03G0385800, LOC123061917, TraesCS4B03G0651200, LOC123053547, TraesCS2D03G0542700, LOC123123430, TraesCSU03G0136900, LOC123105156, LOC123137753, TraesCS5D03G0514100, LOC123054653, LOC123055407, LOC123123940, TraesCS6A03G0500200, LOC123097143, TraesCS1A03G0850800, rpl14, LOC123098396, LOC123044753,
LOC123130973, LOC123183831, LOC123083440, TraesCS6B03G0087900, TraesCS5D03G1007100, LOC123061887, LOC123068200, LOC123085380, TraesCS7B03G1134600, TraesCSU03G0231900, LOC123161610, TraesCS3B03G0447700, TraesCS6A03G0491500, LOC123098414, LOC123099005, LOC123188656, LOC123182121, LOC123087881, TraesCSU03G0421900, LOC123093126, TraesCS7B03G0244100, TraesCS3A03G1004000, TraesCS7D03G0279400, LOC123061555, TraesCS2A03G0620300,
LOC123165845, LOC123104269, TraesCS4A03G0394900, TraesCS2D03G1343500, TraesCS7D03G0167900, LOC123093756, TraesCS4A03G0044600, TraesCS1B03G1091600, LOC123097432, LOC123087671, LOC123070582, TraesCSU03G0344500, TraesCSU03G0420200, TraesCS7D03G0573600, rpl32, TraesCS7D03G1100700, LOC123113446, LOC123062334, LOC123085699, TraesCS1A03G1053100, LOC123070280, LOC123079012, LOC123078726, TraesCS4A03G0451700, TraesCS2A03G0562200,
LOC123181866, TraesCS3B03G0449400, TraesCS5D03G0779300, LOC123175016, TraesCS5D03G0020800, LOC123156910

Protein biosynthesis > organelle machinery > translation initiation (22):
- LOC123108100 (translation initiation factor IF3-1, mitochondrial)
- LOC123062597 (translation initiation factor IF-2)
- LOC123145886 (translation initiation factor IF3-4, chloroplastic)
- TraesCS3A03G1055200
- LOC123123308 (translation initiation factor IF3-1, mitochondrial)
- TraesCS7B03G0512700
- LOC123128749 (translation initiation factor IF3-4, chloroplastic)
- LOC123139809 (translation initiation factor IF-2)
- LOC123078944 (methionyl-tRNA formyltransferase)
- LOC123135350 (translation initiation factor IF3-1, mitochondrial)
- LOC123131545 (translation initiation factor IF3-1, mitochondrial)
- TraesCS5B03G0792800
- TraesCS1A03G0327400
- LOC101669844 (translation initiation factor IF-2, chloroplastic)
- LOC123139069 (translation initiation factor IF3-4, chloroplastic)
- LOC123182604 (translation initiation factor IF-2)
- LOC123142893 (translation initiation factor IF3-1, mitochondrial)
- TraesCS7A03G0685300
- LOC123070534 (methionyl-tRNA formyltransferase)
- LOC123061842 (methionyl-tRNA formyltransferase)
- TraesCS3A03G1003800
- LOC123113806 (translation initiation factor IF3-1, mitochondrial)

Protein biosynthesis > organelle machinery > translation elongation (27):
LOC123113833, LOC123123341, LOC123054037, LOC123137329, LOC123144695, LOC123162909, LOC123101972, TraesCS7A03G0843700, LOC123087584, LOC123170498, LOC123091533, LOC123119801, LOC123114345, LOC123110803, LOC123163741, LOC123096494, LOC123105524, LOC123189925, LOC123127593, LOC123046150, LOC123086461, LOC123117800, LOC123147787, LOC123099179, LOC123123841,
LOC123162852, LOC123102619

Protein biosynthesis > organelle machinery > translation termination (21):
- LOC123044486 (ribosome-recycling factor, chloroplastic)
- LOC123044601 (peptide chain release factor PrfB1, chloroplastic)
- LOC123045857 (ribosome-recycling factor)
- LOC123052350 (ribosome-recycling factor, chloroplastic)
- LOC123052476 (peptide chain release factor PrfB1, chloroplastic)
- LOC123053479 (peptide chain release factor PrfB3, chloroplastic)
- LOC123053730 (ribosome-recycling factor)
- LOC123085659 (peptide chain release factor PrfB2, chloroplastic)
- LOC123086193 (peptide chain release factor APG3, chloroplastic)
- LOC123092368 (peptide chain release factor PrfB2, chloroplastic)
- LOC123096887 (peptide chain release factor APG3, chloroplastic)
- LOC123097685 (peptide chain release factor PrfB2, chloroplastic)
- LOC123110836 (peptide chain release factor 1, mitochondrial)
- LOC123130380 (peptide chain release factor PrfB3, chloroplastic)
- LOC123176461 (peptide chain release factor APG3, chloroplastic)
- LOC123180343 (peptide chain release factor 1, mitochondrial)
- LOC123181827 (peptide chain release factor PrfB3, chloroplastic)
- LOC123188195 (ribosome-recycling factor, chloroplastic)
- LOC123188361 (peptide chain release factor PrfB1, chloroplastic)
- LOC123189609 (ribosome-recycling factor)
- LOC123190404 (peptide chain release factor 1, mitochondrial)

Protein biosynthesis > organelle machinery > peptide deformylation (6):
- LOC123061301 (peptide deformylase 1A, chloroplastic)
- LOC123061560 (peptide deformylase 1B, chloroplastic)
- LOC123065402 (peptide deformylase 1A, chloroplastic)
- LOC123070194 (peptide deformylase 1B, chloroplastic)
- LOC123074495 (peptide deformylase 1A, chloroplastic)
- LOC123078636 (peptide deformylase 1B, chloroplastic)

Identifier: 17.7
Parent bin: Protein biosynthesis
Child terms with annotated genes: Protein biosynthesis > organelle machinery > mitochondrial ribosome (260); Protein biosynthesis > organelle machinery > plastidial ribosome (306); Protein biosynthesis > organelle machinery > translation initiation (22); Protein biosynthesis > organelle machinery > translation elongation (27); Protein biosynthesis > organelle machinery > translation termination (21); Protein biosynthesis > organelle machinery > peptide deformylation (6)
